A KEGG organism pathway
Organism: Apibacter sp. B2966 (Prokaryotes > Bacteria > Bacteroidota > Apibacter)
Genes are placed on KEGG's reference pathway by orthology. The organism may not use every step.

Reaction sequence 1
1. UDP-glucose => UDP-glucuronate. UDP-glucose + H2O + 2 NAD+ <=> UDP-glucuronate + 2 NADH + 2 H+ (R00286, EC 1.1.1.22). Catalysed by UDPglucose 6-dehydrogenase: G8C43_06525.
2. UDP-glucuronate <=> UDP-D-galacturonate (R01385, EC 5.1.3.6). Catalysed by UDP-glucuronate 4-epimerase: G8C43_06445.

Further reactions
  L-Ribulose 5-phosphate <=> D-Xylulose 5-phosphate (R05850, EC 5.1.3.4). Catalysed by L-ribulose-5-phosphate 4-epimerase: G8C43_09680.

This pathway is Ascorbate and aldarate metabolism - Apibacter sp. B2966.
KEGG pathway apib00053
Class: Metabolism > Carbohydrate metabolism

Modules complete in this genome
  UDP-GlcA/GalA biosynthesis, UDP-Glc => UDP-GlcA => UDP-GalA (M00999)
